# Phytohormone action > signalling peptides > NCRP (non-cysteine-rich-peptide) category > CLE-peptide activity

Organism: Eragrostis curvula
Source: MapMan bin assignment (PLAZA 5.0)

Phytohormone action > signalling peptides > NCRP (non-cysteine-rich-peptide) category > CLE-peptide activity > CLE-precursor polypeptide (16):
EJB05_14810, EJB05_36878, EJB05_42117, EJB05_33291, EJB05_39136, EJB05_33348, EJB05_17493, EJB05_31251, EJB05_15617, EJB05_03959, EJB05_46135, EJB05_42113, EJB05_17491, EJB05_42118, EJB05_23995, EJB05_46133

Identifier: 11.10.1.10
Parent bin: Phytohormone action > signalling peptides > NCRP (non-cysteine-rich-peptide) category
Child terms with annotated genes: Phytohormone action > signalling peptides > NCRP (non-cysteine-rich-peptide) category > CLE-peptide activity > CLE-precursor polypeptide (16)
